Protein homeostasis > ubiquitin-proteasome system > ubiquitin-fold protein deconjugation > SUMO deconjugation > protease (OTS)
Eragrostis curvula, MapMan bin assignment (PLAZA 5.0)

Identifier: 19.2.3.2.3
Parent bin: Protein homeostasis > ubiquitin-proteasome system > ubiquitin-fold protein deconjugation > SUMO deconjugation

Genes assigned to this bin (4):
EJB05_00472 EJB05_00528 EJB05_17050 EJB05_44856
